Organism: Actinacidiphila reveromycinica. Proteins placed by automatic annotation (unreviewed entries).

Sub-pathway: CoA from (R)-pantothenate
Step 1 of 5: pantothenate kinase (EC 2.7.1.33). Genes: coaX (RVR_5892, A0A7U3UV54), coaA (RVR_6257, A0A7U3VQB0)
  (R)-pantothenate + ATP = (R)-4'-phosphopantothenate + ADP + H(+) [RHEA:16373]
Step 3 of 5: phosphopantothenoylcysteine decarboxylase (EC 4.1.1.36); phosphopantothenate--cysteine ligase (CTP) (EC 6.3.2.5). Genes: coaBC (RVR_1076, A0A7U3UNT5)
  N-[(R)-4-phosphopantothenoyl]-L-cysteine + H(+) = (R)-4'-phosphopantetheine + CO2 [RHEA:16793]
  (R)-4'-phosphopantothenate + L-cysteine + CTP = N-[(R)-4-phosphopantothenoyl]-L-cysteine + CMP + diphosphate + H(+) [RHEA:19397]
Step 4 of 5: pantetheine-phosphate adenylyltransferase (EC 2.7.7.3). Genes: coaD (RVR_7494, A0A7U3UX68)
  (R)-4'-phosphopantetheine + ATP + H(+) = 3'-dephospho-CoA + diphosphate [RHEA:19801]
Step 5 of 5: dephospho-CoA kinase (EC 2.7.1.24). Genes: coaE (RVR_2069, A0A7U3UQ56)
  3'-dephospho-CoA + ATP = ADP + CoA + H(+) [RHEA:18245]

Pathway: coenzyme A biosynthesis (cofactor biosynthesis) in Actinacidiphila reveromycinica.
